Organism: Eucalyptus grandis
Source: MapMan bin assignment (PLAZA 5.0)

Genes assigned to this bin (1):
- LOC104442375 (50S ribosomal protein HLP, mitochondrial)

MapMan bin: Protein biosynthesis > organelle machinery > mitochondrial ribosome > large ribosomal subunit proteome > component mtRPL14
Identifier: 17.7.1.1.13
Parent bin: Protein biosynthesis > organelle machinery > mitochondrial ribosome > large ribosomal subunit proteome
